A KEGG organism pathway
Organism: Papilio polytes (common Mormon) (Eukaryotes > Animals > Insects > Lepidoptera)
Projected from a reference pathway through KEGG orthologs, so not all of it need apply to this organism.

[Reaction sequence 1]
1) Carbamoyl phosphate + L-Ornithine => L-Citrulline. Carbamoyl phosphate + L-Ornithine <=> Orthophosphate + L-Citrulline (R01398, EC 2.1.3.3). Catalysed by ornithine carbamoyltransferase: 106106139.
2) L-Citrulline + L-Aspartate => N-(L-Arginino)succinate. ATP + L-Citrulline + L-Aspartate <=> AMP + Diphosphate + N-(L-Arginino)succinate (R01954, EC 6.3.4.5). Catalysed by argininosuccinate synthase: Ass (106108063).
3) N-(L-Arginino)succinate => L-Arginine + Fumarate. N-(L-Arginino)succinate <=> Fumarate + L-Arginine (R01086, EC 4.3.2.1). Catalysed by argininosuccinate lyase: Argl (106109392).

[Reaction sequence 2 (genes listed for only part of it)]
1) Ammonia => L-Glutamine. ATP + L-Glutamate + Ammonia <=> ADP + Orthophosphate + L-Glutamine (R00253, EC 6.3.1.2). Catalysed by glutamine synthetase: 106105400, 106108403, 106109486, 106109487.
2) L-Glutamine => Carbamoyl phosphate. 2 ATP + L-Glutamine + HCO3- + H2O <=> 2 ADP + Orthophosphate + L-Glutamate + Carbamoyl phosphate (R00575, EC 6.3.5.5). Catalysed by carbamoyl-phosphate synthase / aspartate carbamoyltransferase / dihydroorotase: rudimentary (106109245).
3) Carbamoyl phosphate => L-Citrulline. Reaction R01398 (106106139), as in step 1 of reaction sequence 1.
4) L-Citrulline => N-(L-Arginino)succinate. Reaction R01954 (Ass), as in step 2 of reaction sequence 1.
5) N-(L-Arginino)succinate => L-Arginine. Reaction R01086 (Argl), as in step 3 of reaction sequence 1.
6) L-Arginine => CO2 + Ammonia. Reaction R13308. No gene is listed for this step.

[Further reactions]
  N-Acetylornithine => L-Ornithine. N-Acetylornithine + H2O <=> Acetate + L-Ornithine (R00669, EC 3.5.1.14). Catalysed by aminoacylase: 106101948, 106101949, 106101950, 106101952, 106101987, 106101992, 106101996, 106102026, 106102027, 106102053, 106102439, 106105700, 106106778.
  L-Arginine => L-Ornithine + Urea. L-Arginine + H2O <=> L-Ornithine + Urea (R00551, EC 3.5.3.1). Catalysed by arginase: arg (106107887).
  L-Glutamate <=> Ammonia. L-Glutamate + NAD+ + H2O <=> 2-Oxoglutarate + Ammonia + NADH + H+ (R00243, EC 1.4.1.3). Catalysed by glutamate dehydrogenase (NAD(P)+): Gdh (106104263), 106106210.
  L-Glutamate <=> Ammonia. L-Glutamate + NADP+ + H2O <=> 2-Oxoglutarate + Ammonia + NADPH + H+ (R00248, EC 1.4.1.3). Catalysed by glutamate dehydrogenase (NAD(P)+): Gdh, 106106210.
  L-Arginine <=> L-Citrulline. 2 L-Arginine + 4 Oxygen + 3 NADPH + 3 H+ <=> 2 Nitric oxide + 2 L-Citrulline + 3 NADP+ + 4 H2O (R00557, EC 1.14.13.39). Catalysed by nitric-oxide synthase, brain: Nos (106104091), NOS1 (106105182).
  L-Glutamine => Ammonia. L-Glutamine + H2O <=> L-Glutamate + Ammonia (R00256, EC 3.5.1.2, 6.3.5.5). Catalysed by glutaminase: GLS (106100816); carbamoyl-phosphate synthase / aspartate carbamoyltransferase / dihydroorotase: rudimentary.
  2-Oxoglutarate => L-Glutamate. L-Aspartate + 2-Oxoglutarate <=> Oxaloacetate + L-Glutamate (R00355, EC 2.6.1.1). Catalysed by aspartate aminotransferase, cytoplasmic: 106109929; aspartate aminotransferase, mitochondrial: Got2 (106099656).

The pathway described above: Arginine biosynthesis - Papilio polytes (common Mormon)
KEGG pathway ppot00220
Class: Metabolism > Amino acid metabolism

[Modules complete in this genome]
  Arginine biosynthesis, ornithine => arginine (M00844)
